Polypeptide chain elongation in Hyunsoonleella pacifica

Class: Protein biosynthesis. Proteins placed by automatic annotation (unreviewed entries).

Other members. Genes: efp (EYD46_05100, A0A4Q9FS53)
